S-adenosyl-L-methionine biosynthesis in Planotetraspora phitsanulokensis

Class: Amino-acid biosynthesis. Proteins placed by automatic annotation (unreviewed entries).

Sub-pathway: S-adenosyl-L-methionine from L-methionine
Step 1 of 1: methionine adenosyltransferase (EC 2.5.1.6). Genes: metK (Pph01_03360, A0A8J3TYD0)
  L-methionine + ATP + H2O = S-adenosyl-L-methionine + phosphate + diphosphate [RHEA:21080]
